Organism: Mus musculus (translated from human by orthology)
Evidence: text mining, prediction, high-throughput screens or automatic expansion of pathway diagrams; not curated as such by hand

Text-mined or predicted regulation:
- Transcription factors without a cited paper, each regulates transcription of [this gene product]: Adnp [ReMap, DoRothEA confidence D]; Cebpa, Ctcf, E2f1, Egr1, Fos, Mitf, Stat1, Tfap2c [PAZAR, DoRothEA confidence D]; Srf [ENCODE-proximal]

Target: Prx
Identifier: A0A0U1RNK1